Organism: Oryza sativa ssp. japonica
Source: MapMan bin assignment (PLAZA 5.0)

Genes assigned to this bin (1):
- LOC4327329 (cytochrome P450 90D2)

MapMan bin: Phytohormone action > brassinosteroid > biosynthesis > 3-epi-6-deoxocathasterone 23-monooxygenase
Identifier: 11.3.1.4
Parent bin: Phytohormone action > brassinosteroid > biosynthesis
